# Protein biosynthesis > organelle machinery > mitochondrial ribosome > large ribosomal subunit proteome > component mtRPL6

Organism: Beta vulgaris
Source: MapMan bin assignment (PLAZA 5.0)

Genes assigned to this bin (2):
- EL10Ac3g05244
- EL10Ac7g16923

Identifier: 17.7.1.1.7
Parent bin: Protein biosynthesis > organelle machinery > mitochondrial ribosome > large ribosomal subunit proteome
